A KEGG organism pathway
Organism: Desulfolithobacter dissulfuricans (Prokaryotes > Bacteria > Thermodesulfobacteriota > Desulfolithobacter)
Genes are placed on KEGG's reference pathway by orthology. The organism may not use every step.

Reaction sequence 1:
1. Propanoyl-CoA => (S)-Methylmalonyl-CoA. ATP + Propanoyl-CoA + HCO3- <=> ADP + Orthophosphate + (S)-Methylmalonyl-CoA (R01859, EC 6.4.1.3). Catalysed by propionyl-CoA carboxylase alpha subunit: GF1_29670; propionyl-CoA carboxylase beta subunit: GF1_29660.
2. (S)-Methylmalonyl-CoA <=> (R)-Methylmalonyl-CoA. (R)-Methylmalonyl-CoA <=> (S)-Methylmalonyl-CoA (R02765, EC 5.1.99.1). Catalysed by methylmalonyl-CoA/ethylmalonyl-CoA epimerase: GF1_29650.
3. (R)-Methylmalonyl-CoA <=> Succinyl-CoA (R00833, EC 5.4.99.2). Catalysed by methylmalonyl-CoA mutase, N-terminal domain: GF1_29640; methylmalonyl-CoA mutase, C-terminal domain: GF1_29620.

Further reactions:
- L-Leucine <=> 4-Methyl-2-oxopentanoate. L-Leucine + 2-Oxoglutarate <=> 4-Methyl-2-oxopentanoate + L-Glutamate (R01090, EC 2.6.1.42). Catalysed by branched-chain amino acid aminotransferase: ilvK (GF1_27900).
- L-Valine <=> 3-Methyl-2-oxobutanoic acid. L-Valine + 2-Oxoglutarate <=> 3-Methyl-2-oxobutanoic acid + L-Glutamate (R01214, EC 2.6.1.42). Catalysed by branched-chain amino acid aminotransferase: ilvK.
- L-Isoleucine <=> (S)-3-Methyl-2-oxopentanoic acid. L-Isoleucine + 2-Oxoglutarate <=> (S)-3-Methyl-2-oxopentanoic acid + L-Glutamate (R02199, EC 2.6.1.42). Catalysed by branched-chain amino acid aminotransferase: ilvK.

Name of this pathway: Valine, leucine and isoleucine degradation - Desulfolithobacter dissulfuricans
KEGG pathway ddu00280
Class: Metabolism > Amino acid metabolism

Modules complete in this genome:
- Propanoyl-CoA metabolism, propanoyl-CoA => succinyl-CoA (M00741)
